Fatty Acid Metabolism (SMP0087373, PW088392)

Organism: Drosophila melanogaster
Category: Metabolic

Summary
Fatty acids constitute a large energy source for the body. The cellular membrane is also made up of fatty acids. During starvation times, fatty acids can provide energy to humans for numerous days. Fatty acid metabolism is also known as beta-oxidation. During metabolism, acetyl CoA is produced that can then enter the citric acid cycle. When ATP is needed, ATP may be generated by increasing fatty acid metabolism. Fatty acid metabolism is essentially the reverse reaction of fatty acid synthesis.

Reactions
1. 3-Hydroxyhexadecanoyl-CoA <=> (2E)-Hexadecenoyl-CoA + Water; catalysed by Enoyl-CoA hydratase, mitochondrial (Echs1); EC 4.2.1.17; in Mitochondrial Matrix
2. 3-Hydroxyhexadecanoyl-CoA + NAD <=> 3-Oxohexadecanoyl-CoA + NADH + Hydrogen Ion; catalysed by Trifunctional enzyme, mitochondrial (Mtpalpha, Mtpbeta); in Mitochondrial Matrix
3. Acetyl-CoA + Tetradecanoyl-CoA <=> Coenzyme A + 3-Oxohexadecanoyl-CoA; catalysed by Acetyl-CoA acyltransferase (yip2); EC 2.3.1.16; in Mitochondrial Matrix
4. Coenzyme A + Palmitic acid + Adenosine triphosphate => Adenosine monophosphate + Palmityl-CoA + Pyrophosphate; catalysed by Very long-chain-fatty-acid--CoA ligase bubblegum (bgm); EC 6.2.1.3; in Mitochondrial Outer Membrane
5. L-Carnitine + Palmityl-CoA <=> L-Palmitoylcarnitine + Coenzyme A; catalysed by Choline O-acetyltransferase (ChAT), Carnitine O-palmitoyltransferase 1 (ChAT) in Mitochondrial Outer Membrane; EC 2.3.1.21; in Mitochondrial Inner Membrane
6. Transport: L-Palmitoylcarnitine [Cytoplasm] => L-Palmitoylcarnitine [Mitochondrial Matrix]
7. electron-transfer flavoprotein [Mitochondrial Inner Membrane] + Palmityl-CoA [Mitochondrial Inner Membrane] => (2E)-Hexadecenoyl-CoA [Mitochondrial Matrix] + Reduced electron-transfer flavoprotein [Mitochondrial Matrix]; catalysed by Very long-chain specific acyl-CoA dehydrogenase, mitochondrial (Mcad) in Mitochondrial Inner Membrane, Medium-chain specific acyl-CoA dehydrogenase, mitochondrial (Mcad) in Mitochondrial Matrix, Long-chain specific acyl-CoA dehydrogenase, mitochondrial (Mcad) in Mitochondrial Matrix; EC 1.3.8.9
8. 3-Hydroxytetradecanoyl-CoA <=> Water + (2E)-Tetradecenoyl-CoA; catalysed by Enoyl-CoA hydratase, mitochondrial (Echs1); EC 4.2.1.17; in Mitochondrial Matrix
9. 3-Hydroxytetradecanoyl-CoA + NAD <=> 3-Oxotetradecanoyl-CoA + NADH + Hydrogen Ion; catalysed by Trifunctional enzyme, mitochondrial (Mtpalpha, Mtpbeta); in Mitochondrial Matrix
10. Lauroyl-CoA + Acetyl-CoA => 3-Oxotetradecanoyl-CoA + Coenzyme A; catalysed by Acetyl-CoA acyltransferase (yip2); EC 2.3.1.16; in Mitochondrial Matrix
11. 3-Hydroxydodecanoyl-CoA + NAD <=> 3-Oxododecanoyl-CoA + NADH + Hydrogen Ion; catalysed by Trifunctional enzyme, mitochondrial (Mtpalpha, Mtpbeta); in Mitochondrial Matrix
12. Acetyl-CoA + Decanoyl-CoA => Coenzyme A + 3-Oxododecanoyl-CoA; catalysed by Acetyl-CoA acyltransferase (yip2); EC 2.3.1.16; in Mitochondrial Matrix
13. 3-Hydroxydecanoyl-CoA <=> (2E)-Decenoyl-CoA + Water; catalysed by Enoyl-CoA hydratase, mitochondrial (Echs1); EC 4.2.1.17; in Mitochondrial Matrix
14. NAD + 3-Hydroxydecanoyl-CoA <=> 3-Oxodecanoyl-CoA + NADH + Hydrogen Ion; catalysed by Trifunctional enzyme, mitochondrial (Mtpalpha, Mtpbeta); in Mitochondrial Matrix
15. Acetyl-CoA + Octanoyl-CoA <=> Coenzyme A + 3-Oxodecanoyl-CoA; catalysed by Acetyl-CoA acyltransferase (yip2); EC 2.3.1.16; in Mitochondrial Matrix
16. 3-Hydroxyoctanoyl-CoA <=> Water + (2E)-Octenoyl-CoA; catalysed by Enoyl-CoA hydratase, mitochondrial (Echs1); EC 4.2.1.17; in Mitochondrial Matrix
17. 3-Hydroxyoctanoyl-CoA + NAD <=> NADH + 3-Oxooctanoyl-CoA + Hydrogen Ion; catalysed by Trifunctional enzyme, mitochondrial (Mtpalpha, Mtpbeta); in Mitochondrial Matrix
18. Acetyl-CoA + Hexanoyl-CoA <=> Coenzyme A + 3-Oxooctanoyl-CoA; catalysed by Acetyl-CoA acyltransferase (yip2); EC 2.3.1.16; in Mitochondrial Matrix
19. Hexanoyl-CoA + electron-transfer flavoprotein => Reduced electron-transfer flavoprotein + (2E)-Hexenoyl-CoA; catalysed by Long-chain specific acyl-CoA dehydrogenase, mitochondrial (Mcad), Short/branched chain specific acyl-CoA dehydrogenase, mitochondrial (Mcad), Medium-chain specific acyl-CoA dehydrogenase, mitochondrial (Mcad), Short-chain specific acyl-CoA dehydrogenase, mitochondrial (Mcad); EC 1.3.8.8; in Mitochondrial Matrix
20. 3-Hydroxyhexanoyl-CoA <=> Water + (2E)-Hexenoyl-CoA; catalysed by Enoyl-CoA hydratase, mitochondrial (Echs1); EC 4.2.1.17; in Mitochondrial Matrix
21. 3-Hydroxyhexanoyl-CoA + NAD <=> 3-Oxohexanoyl-CoA + NADH + Hydrogen Ion; catalysed by Trifunctional enzyme, mitochondrial (Mtpalpha, Mtpbeta); in Mitochondrial Matrix
22. Acetyl-CoA + Butyryl-CoA => 3-Oxohexanoyl-CoA + Coenzyme A; catalysed by Acetyl-CoA acyltransferase (yip2); EC 2.3.1.16; in Mitochondrial Matrix
23. electron-transfer flavoprotein + Butyryl-CoA <=> Crotonoyl-CoA + Reduced electron-transfer flavoprotein; catalysed by Long-chain specific acyl-CoA dehydrogenase, mitochondrial (Mcad), Medium-chain specific acyl-CoA dehydrogenase, mitochondrial (Mcad), Short/branched chain specific acyl-CoA dehydrogenase, mitochondrial (Mcad); EC 1.3.8.8; in Mitochondrial Matrix
24. 3-Hydroxybutyryl-CoA <=> Crotonoyl-CoA + Water; catalysed by Enoyl-CoA hydratase, mitochondrial (Echs1); EC 4.2.1.17; in Mitochondrial Matrix
25. 2 Acetyl-CoA <=> Acetoacetyl-CoA + Coenzyme A; catalysed by Acetyl-CoA acetyltransferase, mitochondrial (Acat1); EC 2.3.1.9; in Mitochondrial Matrix
26. Glutaryl-CoA => Crotonoyl-CoA + Carbon dioxide; catalysed by Glutaryl-CoA dehydrogenase, mitochondrial (Mcad); EC 1.3.8.6; in Mitochondrial Matrix
27. 3-Hydroxybutyryl-CoA + NAD <=> Acetoacetyl-CoA + NADH + Hydrogen Ion; catalysed by Trifunctional enzyme, mitochondrial (Mtpalpha, Mtpbeta); in Mitochondrial Matrix
28. Tetradecanoyl-CoA + electron-transfer flavoprotein => Reduced electron-transfer flavoprotein + (2E)-Tetradecenoyl-CoA; catalysed by Medium-chain specific acyl-CoA dehydrogenase, mitochondrial (Mcad), Long-chain specific acyl-CoA dehydrogenase, mitochondrial (Mcad); EC 1.3.8.8; in Mitochondrial Matrix
29. Lauroyl-CoA + electron-transfer flavoprotein => Reduced electron-transfer flavoprotein + (2E)-Tetradecenoyl-CoA; catalysed by Long-chain specific acyl-CoA dehydrogenase, mitochondrial (Mcad), Medium-chain specific acyl-CoA dehydrogenase, mitochondrial (Mcad); EC 1.3.8.8; in Mitochondrial Matrix
30. 3-Hydroxydodecanoyl-CoA => Water + (2E)-Tetradecenoyl-CoA; catalysed by Enoyl-CoA hydratase, mitochondrial (Echs1); EC 4.2.1.17; in Mitochondrial Matrix
31. electron-transfer flavoprotein + Decanoyl-CoA => (2E)-Decenoyl-CoA + Reduced electron-transfer flavoprotein; catalysed by Medium-chain specific acyl-CoA dehydrogenase, mitochondrial (Mcad), Long-chain specific acyl-CoA dehydrogenase, mitochondrial (Mcad); EC 1.3.8.8; in Mitochondrial Matrix
32. Octanoyl-CoA + electron-transfer flavoprotein => Reduced electron-transfer flavoprotein + (2E)-Octenoyl-CoA; catalysed by Medium-chain specific acyl-CoA dehydrogenase, mitochondrial (Mcad), Long-chain specific acyl-CoA dehydrogenase, mitochondrial (Mcad); EC 1.3.8.8; in Mitochondrial Matrix

Linked pathways
Glycerolipid Metabolism (SMP0000039) via Palmitic acid; Fatty Acid Elongation in Mitochondria (SMP0000054) via Palmitic acid; Phospholipid Biosynthesis (SMP0000025) via Palmitic acid

Proteins
Probable medium-chain specific acyl-CoA dehydrogenase, mitochondrial (Mcad, Q9VSA3); LD24105p (Acat1, Q9W3N9); CG6543, isoform A (Echs1, Q7JR58); Choline O-acetyltransferase (ChAT, Q9VE41); GH13256p (Mtpbeta, Q9W1H8); BcDNA.GH12558 (Mtpalpha, Q9V397); Very long-chain-fatty-acid--CoA ligase bubblegum (bgm, Q8MT84); HL08109p (yip2, Q9VL70)

Metabolites
(2E)-Decenoyl-CoA; (2E)-Hexadecenoyl-CoA; (2E)-Hexenoyl-CoA; (2E)-Octenoyl-CoA; (2E)-Tetradecenoyl-CoA; 3-Hydroxybutyryl-CoA; 3-Hydroxydecanoyl-CoA; 3-Hydroxydodecanoyl-CoA; 3-Hydroxyhexadecanoyl-CoA; 3-Hydroxyhexanoyl-CoA; 3-Hydroxyoctanoyl-CoA; 3-Hydroxytetradecanoyl-CoA; 3-Oxodecanoyl-CoA; 3-Oxododecanoyl-CoA; 3-Oxohexadecanoyl-CoA; 3-Oxohexanoyl-CoA; 3-Oxooctanoyl-CoA; 3-Oxotetradecanoyl-CoA; Acetoacetyl-CoA; Acetyl-CoA; Adenosine monophosphate; Adenosine triphosphate; Butyryl-CoA; Carbon dioxide; Coenzyme A; Crotonoyl-CoA; Decanoyl-CoA; Glutaryl-CoA; Hexanoyl-CoA; Hydrogen Ion; L-Carnitine; L-Palmitoylcarnitine; Lauroyl-CoA; NAD; NADH; Octanoyl-CoA; Palmitic acid; Palmityl-CoA; Pyrophosphate; Reduced electron-transfer flavoprotein; Tetradecanoyl-CoA; Water; electron-transfer flavoprotein